Pathway: Glycolysis / Gluconeogenesis - Prevotella denticola
KEGG pathway pdn00010
Organism: Prevotella denticola (Prokaryotes > Bacteria > Bacteroidota > Prevotella)
The steps and any description are KEGG's general ones. This genome's genes are matched to them by orthology.
Class: Metabolism > Carbohydrate metabolism

## Glycolysis (Embden-Meyerhof pathway), glucose => pyruvate (module M00001, partly present)
1. alpha-D-Glucose => alpha-D-Glucose 6-phosphate. ATP + alpha-D-Glucose <=> ADP + alpha-D-Glucose 6-phosphate (R01786, EC 2.7.1.2). Catalysed by glucokinase: HMPREF9137_1347.
2. alpha-D-Glucose 6-phosphate <=> D-Fructose 6-phosphate (R13199, EC 5.3.1.9). Catalysed by glucose-6-phosphate isomerase: pgi (HMPREF9137_1698).
3. D-Fructose 6-phosphate => D-Fructose 1,6-bisphosphate. ATP + D-Fructose 6-phosphate <=> ADP + D-Fructose 1,6-bisphosphate (R00756, EC 2.7.1.11). Catalysed by 6-phosphofructokinase 1: pfkA (HMPREF9137_1011).
4. D-Fructose 1,6-bisphosphate <=> Glycerone phosphate + D-Glyceraldehyde 3-phosphate (R01068, EC 4.1.2.13). Catalysed by fructose-bisphosphate aldolase, class II: fba (HMPREF9137_0052).
5. Glycerone phosphate <=> D-Glyceraldehyde 3-phosphate. Reaction R01015. No gene is listed for this step.
6. D-Glyceraldehyde 3-phosphate <=> 3-Phospho-D-glyceroyl phosphate. D-Glyceraldehyde 3-phosphate + Orthophosphate + NAD+ <=> 3-Phospho-D-glyceroyl phosphate + NADH + H+ (R01061, EC 1.2.1.12). Catalysed by glyceraldehyde 3-phosphate dehydrogenase (phosphorylating): gap (HMPREF9137_1475).
7. 3-Phospho-D-glyceroyl phosphate <=> 3-Phospho-D-glycerate. ATP + 3-Phospho-D-glycerate <=> ADP + 3-Phospho-D-glyceroyl phosphate (R01512, EC 2.7.2.3). Catalysed by phosphoglycerate kinase: pgk (HMPREF9137_2344).
8. 3-Phospho-D-glycerate <=> 2-Phospho-D-glycerate. 2-Phospho-D-glycerate <=> 3-Phospho-D-glycerate (R01518, EC 5.4.2.12). Catalysed by 2,3-bisphosphoglycerate-independent phosphoglycerate mutase: gpmI (HMPREF9137_0769).
9. 2-Phospho-D-glycerate <=> Phosphoenolpyruvate. 2-Phospho-D-glycerate <=> Phosphoenolpyruvate + H2O (R00658, EC 4.2.1.11). Catalysed by enolase 1/2/3: eno (HMPREF9137_1277).
10. Phosphoenolpyruvate => Pyruvate. ATP + Pyruvate <=> ADP + Phosphoenolpyruvate (R00200, EC 2.7.1.40). Catalysed by pyruvate kinase: pyk (HMPREF9137_0096).

## Gluconeogenesis, oxaloacetate => fructose-6P (module M00003, partly present)
1. Oxaloacetate => Phosphoenolpyruvate. ATP + Oxaloacetate <=> ADP + Phosphoenolpyruvate + CO2 (R00341, EC 4.1.1.49). Catalysed by phosphoenolpyruvate carboxykinase (ATP): pckA (HMPREF9137_0477).
2. Phosphoenolpyruvate <=> 2-Phospho-D-glycerate. Reaction R00658 (eno), as in step 9 of module M00001.
3. 2-Phospho-D-glycerate <=> 3-Phospho-D-glycerate. Reaction R01518 (gpmI), as in step 8 of module M00001.
4. 3-Phospho-D-glycerate <=> 3-Phospho-D-glyceroyl phosphate. Reaction R01512 (pgk), as in step 7 of module M00001.
5. 3-Phospho-D-glyceroyl phosphate <=> D-Glyceraldehyde 3-phosphate. Reaction R01061 (gap), as in step 6 of module M00001.
6. D-Glyceraldehyde 3-phosphate <=> Glycerone phosphate. Reaction R01015. No gene is listed for this step.
7. Glycerone phosphate + D-Glyceraldehyde 3-phosphate <=> D-Fructose 1,6-bisphosphate. Reaction R01068 (fba), as in step 4 of module M00001.
8. D-Fructose 1,6-bisphosphate => D-Fructose 6-phosphate. D-Fructose 1,6-bisphosphate + H2O <=> D-Fructose 6-phosphate + Orthophosphate (R00762, EC 3.1.3.11). Catalysed by fructose-1,6-bisphosphatase III: HMPREF9137_1030.

## Further reactions
Pyruvate <=> Acetyl-CoA. 2 Reduced ferredoxin + Acetyl-CoA + CO2 + 2 H+ <=> 2 Oxidized ferredoxin + Pyruvate + CoA (R01196, EC 1.2.7.1, 1.2.7.11). Catalysed by 2-oxoglutarate/2-oxoacid ferredoxin oxidoreductase subunit alpha: HMPREF9137_1430, HMPREF9137_0543; 2-oxoglutarate/2-oxoacid ferredoxin oxidoreductase subunit beta: HMPREF9137_1431, HMPREF9137_0542; pyruvate-ferredoxin/flavodoxin oxidoreductase: nifJ (HMPREF9137_1524).
Enzyme N6-(dihydrolipoyl)lysine <=> Enzyme N6-(lipoyl)lysine. Enzyme N6-(dihydrolipoyl)lysine + NAD+ <=> Enzyme N6-(lipoyl)lysine + NADH + H+ (R07618, EC 1.8.1.4). Catalysed by dihydrolipoyl dehydrogenase: lpdA (HMPREF9137_2189).
alpha-D-Glucose <=> beta-D-Glucose (R01602, EC 5.1.3.3). Catalysed by aldose 1-epimerase: HMPREF9137_1652, HMPREF9137_1884, HMPREF9137_1999.
beta-D-Glucose => beta-D-Glucose 6-phosphate. ATP + beta-D-Glucose <=> ADP + beta-D-Glucose 6-phosphate (R01600, EC 2.7.1.2). Catalysed by glucokinase: HMPREF9137_1347.
alpha-D-Glucose 6-phosphate <=> beta-D-Glucose 6-phosphate (R02739, EC 5.3.1.9). Catalysed by glucose-6-phosphate isomerase: pgi.
alpha-D-Glucose 6-phosphate <=> beta-D-Fructose 6-phosphate (R02740, EC 5.3.1.9). Catalysed by glucose-6-phosphate isomerase: pgi.
D-Fructose 6-phosphate <=> D-Fructose 1,6-bisphosphate. Diphosphate + D-Fructose 6-phosphate <=> Orthophosphate + D-Fructose 1,6-bisphosphate (R00764, EC 2.7.1.90). Catalysed by diphosphate-dependent phosphofructokinase: HMPREF9137_2359.
Pyruvate <=> Phosphoenolpyruvate. ATP + Pyruvate + Orthophosphate <=> AMP + Phosphoenolpyruvate + Diphosphate (R00206, EC 2.7.9.1). Catalysed by pyruvate, orthophosphate dikinase: ppdK (HMPREF9137_2300).
Acetate => Acetyl-CoA. ATP + Acetate + CoA <=> AMP + Diphosphate + Acetyl-CoA (R00235, EC 6.2.1.1). Catalysed by acetyl-CoA synthetase: HMPREF9137_0471.
D-Glucose 1-phosphate => alpha-D-Glucose. D-Glucose 1-phosphate + H2O <=> alpha-D-Glucose + Orthophosphate (R00947, EC 3.1.3.10). Catalysed by glucose-1-phosphatase: HMPREF9137_2455.
D-Glucose 1-phosphate <=> alpha-D-Glucose 6-phosphate (R00959, EC 5.4.2.2). Catalysed by phosphoglucomutase: HMPREF9137_2410.

## Modules complete in this genome
Pyruvate oxidation, pyruvate => acetyl-CoA (M00307)
